(R)-mevalonate biosynthesis in Takifugu bimaculatus

Class: Metabolic intermediate biosynthesis. Proteins placed by automatic annotation (unreviewed entries).

Sub-pathway: (R)-mevalonate from acetyl-CoA
Step 2 of 3: hydroxymethylglutaryl-CoA synthase (EC 2.3.3.10). Genes: fugu_019478 (A0A4Z2BJF5)
  acetoacetyl-CoA + acetyl-CoA + H2O = (3S)-3-hydroxy-3-methylglutaryl-CoA + CoA + H(+) [RHEA:10188]
Step 3 of 3: hydroxymethylglutaryl-CoA reductase (NADPH) (EC 1.1.1.34). Genes: fugu_004422 (A0A4Z2BEP5), fugu_019169 (A0A4Z2BK60)
  (R)-mevalonate + 2 NADP(+) + CoA = (3S)-3-hydroxy-3-methylglutaryl-CoA + 2 NADPH + 2 H(+) [RHEA:15989]
